Benzoate degradation - Chryseoglobus sp. 28M-23
KEGG pathway chre00362
Organism: Chryseoglobus sp. 28M-23 (Prokaryotes > Bacteria > Actinomycetota > Microcella)
Genes are placed on KEGG's reference pathway by orthology. The organism may not use every step.
Only part of this genome's gene assignments is listed here.
Class: Metabolism > Xenobiotics biodegradation and metabolism

Reactions
Catechol => 2-Hydroxymuconate semialdehyde. Catechol + Oxygen <=> 2-Hydroxymuconate semialdehyde (R00816, EC 1.13.11.2). Catalysed by catechol 2,3-dioxygenase: IE160_11835.
3-Oxoadipyl-CoA => Succinyl-CoA + Acetyl-CoA. Succinyl-CoA + Acetyl-CoA <=> CoA + 3-Oxoadipyl-CoA (R00829, EC 2.3.1.16). Catalysed by acetyl-CoA acyltransferase: IE160_05815.
Parapyruvate => Pyruvate. Parapyruvate <=> 2 Pyruvate (R00008, EC 4.1.3.17). Catalysed by 4-hydroxy-4-methyl-2-oxoglutarate aldolase: IE160_02330.
3-Oxopimeloyl-CoA => Glutaryl-CoA. 3-Oxopimeloyl-CoA + CoA <=> Glutaryl-CoA + Acetyl-CoA (R05586, EC 2.3.1.16). Catalysed by acetyl-CoA acyltransferase: IE160_05815.
Glutaryl-CoA => Crotonoyl-CoA. Glutaryl-CoA + Electron-transferring flavoprotein <=> Crotonoyl-CoA + Reduced electron-transferring flavoprotein + CO2 (R02488, EC 1.3.8.6). Catalysed by glutaryl-CoA dehydrogenase: IE160_09825.
(S)-3-Hydroxybutanoyl-CoA => Acetoacetyl-CoA. (S)-3-Hydroxybutanoyl-CoA + NADP+ <=> Acetoacetyl-CoA + NADPH + H+ (R01976, EC 1.1.1.157). Catalysed by 3-hydroxybutyryl-CoA dehydrogenase: IE160_04065.
Acetoacetyl-CoA => Acetyl-CoA. 2 Acetyl-CoA <=> CoA + Acetoacetyl-CoA (R00238, EC 2.3.1.16, 2.3.1.9). Catalysed by acetyl-CoA C-acetyltransferase: IE160_02610; acetyl-CoA acyltransferase: IE160_05815.
4-Carboxy-4-hydroxy-2-oxoadipate <=> Oxaloacetate + Pyruvate (R00350, EC 4.1.3.17). Catalysed by 4-hydroxy-4-methyl-2-oxoglutarate aldolase: IE160_02330.
3-Sulfocatechol => 2-Hydroxymuconate. 3-Sulfocatechol + Oxygen + H2O <=> 2-Hydroxymuconate + Sulfite (R07795, EC 1.13.11.2). Catalysed by catechol 2,3-dioxygenase: IE160_11835.
